Type I diabetes mellitus - Miniopterus natalensis (Natal long-fingered bat)
KEGG pathway mna04940
Organism: Miniopterus natalensis (Natal long-fingered bat) (Eukaryotes > Animals > Mammals > Chiroptera)
The steps and any description are KEGG's general ones. This genome's genes are matched to them by orthology.
Class: Human Diseases > Endocrine and metabolic disease

Interactions and regulation (reference wiring, genes placed by orthology):
Key: -> activation, -| inhibition, => induced expression, =| repressed expression, --- binding, -+- dissociation, ..> indirect effect, -/- lost interaction, ... state change.
CD80/CD86 -> CD28
107536419 [MHC2] group (107536419 [MHC2], 107542667 [MHC2], 107542672 [MHC2], 107542674 [MHC2], 107544122 [MHC2], 107545091 [MHC2], 107545092 [MHC2], 107545174 [MHC2]) -> 107531685 [TRAV]
107525813 [MHC1] group (107525813 [MHC1], 107528441 [MHC1], 107538488 [MHC1], 107538961 [MHC1], 107546126 [MHC1], 107546127 [MHC1]) -> 107531685 [TRAV]
FASLG -> FAS

Genes:
CPE (107525575): carboxypeptidase E [K01294; EC 3.4.17.10]
107544835: granzyme B-like [K01353; EC 3.4.21.79]
107544836: granzyme H-like [K01353; EC 3.4.21.79]
GAD2 (107541555): glutamate decarboxylase 2 [K01580; EC 4.1.1.15]
GAD1 (107546539): glutamate decarboxylase 1 [K01580; EC 4.1.1.15]
TNF (107538974): tumor necrosis factor [K03156]
HSPD1 (107542700): 60 kDa heat shock protein, mitochondrial [K04077; EC 5.6.1.7]
IL1A (107528654): interleukin-1 alpha [K04383]
FASLG (107543787): tumor necrosis factor ligand superfamily member 6 [K04389]
FAS (107543257): tumor necrosis factor receptor superfamily member 6 [K04390]
IL1B (107528631): interleukin-1 beta [K04519]
IFNG (107527227): interferon gamma [K04687]
IL12A (107539273): interleukin-12 subunit alpha [K05406]
CD80 (107527336): T-lymphocyte activation antigen CD80 [K05412]
CD86 (107527343): T-lymphocyte activation antigen CD86 [K05413]
IL12B (107537877): interleukin-12 subunit beta [K05425]
IL2 (107529760): interleukin-2 [K05429]
LTA (107539004): lymphotoxin-alpha [K05468]
CD28 (107524832): T-cell-specific surface glycoprotein CD28 [K06470]
107525813: saoe class I histocompatibility antigen, A alpha chain-like [K06751]
107528441: H-2 class I histocompatibility antigen, Q10 alpha chain-like isoform X1 [K06751]
107538488: patr class I histocompatibility antigen, A-2 alpha chain-like [K06751]
107538961: saoe class I histocompatibility antigen, A alpha chain-like [K06751]
107546126: LOW QUALITY PROTEIN: BOLA class I histocompatibility antigen, alpha chain BL3-6-like [K06751]
107546127: class I histocompatibility antigen, Gogo-C*0101/C*0102 alpha chain-like [K06751]
107536419: DLA class II histocompatibility antigen, DR-1 beta chain [K06752]
107542667: LOW QUALITY PROTEIN: HLA class II histocompatibility antigen, DP beta 1 chain [K06752]
107542672: HLA class II histocompatibility antigen, DM alpha chain isoform X1 [K06752]
107542674: HLA class II histocompatibility antigen, DM beta chain [K06752]
107544122: HLA class II histocompatibility antigen, DR alpha chain [K06752]
107545091: HLA class II histocompatibility antigen, DQ beta 1 chain-like [K06752]
107545092: SLA class II histocompatibility antigen, DQ haplotype D alpha chain-like [K06752]
107545174: HLA class II histocompatibility antigen, DQ beta 1 chain-like [K06752]
PTPRN (107524855): receptor-type tyrosine-protein phosphatase-like N isoform X1 [K07817; EC 3.1.3.48]
PTPRN2 (107524910): receptor-type tyrosine-protein phosphatase N2 [K07817; EC 3.1.3.48]
PRF1 (107526074): perforin-1 [K07818]
107531685: uncharacterized protein LOC107531685 [K10784]
ICA1 (107541726): islet cell auto antigen 1 [K19863]
